A KEGG organism pathway
Organism: Archaeoglobus veneficus (Prokaryotes > Archaea > Methanobacteriota > Archaeoglobus)
Genes are placed on KEGG's reference pathway by orthology. The organism may not use every step.

Reactions:
  L-Methionine => S-Adenosyl-L-methionine. Orthophosphate + Diphosphate + S-Adenosyl-L-methionine <=> ATP + L-Methionine + H2O (R00177, EC 2.5.1.6). Catalysed by S-adenosylmethionine synthetase: Arcve_1035.
  3-Dehydroshikimate => 3,5-Dehydroshikimate. 3-Dehydroshikimate + NADP+ <=> 3,5-Dehydroshikimate + NADPH + H+ (R12885, EC 1.1.1.25). Catalysed by shikimate dehydrogenase: Arcve_0165.

The pathway described above: Biosynthesis of various plant secondary metabolites - Archaeoglobus veneficus
KEGG pathway ave00999
Class: Metabolism > Biosynthesis of other secondary metabolites
